Organism: Homo sapiens

Components:
- L1TD1 (LINE-1 type transposase domain-containing protein 1, UniProt Q5T7N2)
- CHAC1 (Glutathione-specific gamma-glutamylcyclotransferase 1, UniProt Q9BUX1)

hu.MAP: huMAP3_14200.1
Evidence: machine learning method evidence used in automatic assertion (ECO:0008004)

Complex: Predicted complex CHAC1-L1TD1
Complex Portal accession: CPX-13009